One subsystem of Gut microbiome atlas model msp_1326, a genome-scale metabolic model of unclassified Mitsuokella (metagenomic species pangenome msp_1326): 31 reactions.
The model file names no subsystems; reactions are grouped by the subsystem or pathway that their identifiers have in BiGG, VMH, KEGG or MetaCyc, so a group may be only a fragment of its pathway.

1. serine O-acetyltransferase, EC 2.3.1.30
   Acetyl-CoA + L-Serine => CoA + O-Acetyl-L-serine  (cytosol)

2. O3-Acetyl-L-serine acetate-lyase (adding hydrogen sulfide), EC 2.5.1.47, 2.5.1.65, 4.2.99.8
   H2S + O-Acetyl-L-serine => Acetate + H+ + L-Cysteine  (cytosol)

3. O-Acetyl-L-homoserine succinate-lyase (adding cysteine), EC 2.5.1.49, 4.2.99.9
   L-Cysteine + O-Acetyl-L-homoserine <=> Acetate + Cystathionine  (cytosol)

4. L-Cysteine L-homocysteine-lyase (deaminating), EC 4.1.99.1, 4.4.1.1, 4.4.1.8
   H2O + L-Cysteine => NH3 + Pyruvate + H2S  (cytosol)

5. L-Cystine Lysteine-lyase (deaminating), EC 4.4.1.1, 4.4.1.8
   H2O + L-Cystine <=> NH3 + Pyruvate + Thiocysteine  (cytosol)

6. 3-sulfolactate bisulfite-lyase, EC 4.4.1.24
   3-Sulfolactate <=> Pyruvate + Sulfite  (cytosol)

7. O-Acetyl-L-homoserine acetate-lyase (adding methanethiol), EC 2.5.1.49, 4.2.99.8, 4.2.99.10
   H2S + O-Acetyl-L-homoserine => Acetate + H+ + Homocysteine  (cytosol)

8. S-Adenosyl-L-homocysteine hydrolase, EC 3.3.1.1
   Adenosine + Homocysteine => H2O + S-Adenosyl-homocysteine  (cytosol)

9. S-Adenosyl-L-homocysteine homocysteinylribohydrolase, EC 3.2.2.9
   H2O + S-Adenosyl-homocysteine <=> Adenine + S-Ribosylhomocysteine  (cytosol)

10. 5'-Methylthioadenosine:orthophosphate, EC 2.4.2.28
   Phosphate + H+ + 5-Methylthioadenosine <=> Adenine + methylthioribose-1-phosphate  (cytosol)

11. 5-Methylthio-5-deoxy-D-ribose-1-phosphate ketol-isomerase, EC 5.3.1.23
   methylthioribose-1-phosphate <=> methylthioribulose-1-phosphate  (cytosol)

12. S-Methyl-5-thio-D-ribulose-1-phosphate hydro-lyase, EC 4.2.1.109
   methylthioribulose-1-phosphate => H2O + 2,3-diketo5-methylthio-1-phosphopentane  (cytosol)

13. S-Adenosyl-L-methionine:L-homocysteine S-methyltransferase, EC 2.1.1.10
   S-Adenosyl-L-methionine + Homocysteine => S-Adenosyl-homocysteine + L-Methionine + H+  (cytosol)

14. ATP:L-methione S-adenosyltransferase, EC 2.5.1.6
   H2O + ATP + L-Methionine <=> Phosphate + PPi + S-Adenosyl-L-methionine  (cytosol)

15. S-Adenosyl-L-methionine carboxy-lyase, EC 4.1.1.50
   S-Adenosyl-L-methionine + H+ => CO2 + S-Adenosylmethioninamine  (cytosol)

16. S-Adenosylmethioninamine:putrescine 3-aminopropyltransferase, EC 2.5.1.16
   Putrescine + S-Adenosylmethioninamine => H+ + 5-Methylthioadenosine + Spermidine  (cytosol)

17. S-Adenosylmethioninamine:putrescine 3-aminopropyltransferase, EC 2.5.1.16, 2.5.1.22
   Spermidine + S-Adenosylmethioninamine => H+ + 5-Methylthioadenosine + Spermine  (cytosol)

18. 2-keto-4-methylthiobutyrate transamination, EC 2.6.1.5, 2.6.1.57
   L-Glutamate + 4-methylthio 2-oxobutyrate <=> 2-Oxoglutarate + L-Methionine  (cytosol)

19. L-Cysteine:2-oxoglutarate aminotransferase, EC 2.6.1.3, 2.6.1.1
   2-Oxoglutarate + L-Cysteine <=> L-Glutamate + Mercaptopyruvate  (cytosol)

20. L-Cysteate:2-oxoglutarate aminotransferase, EC 2.6.1.1
   2-Oxoglutarate + L-Cysteate <=> L-Glutamate + 3-Sulfopyruvate  (cytosol)

21. 3-Sulfino-L-alanine:2-oxoglutarate aminotransferase, EC 2.6.1.1
   L-Glutamate + 3-Sulfinopyruvate => 2-Oxoglutarate + 3-Sulfinoalanine  (cytosol)

22. 3-Mercaptolactate:NAD+ oxidoreductase, EC 1.1.1.27
   NADH + H+ + Mercaptopyruvate => NAD + 3-Mercaptolactate  (cytosol)

23. 5-Methyltetrahydrofolate:L-homocysteine S-methyltransferase, EC 2.1.1.13, 2.1.1.14
   5-Methyltetrahydrofolate + Homocysteine => L-Methionine + Tetrahydrofolate  (cytosol)

24. 5-Methyltetrahydropteroyltri-L-glutamate:L-homocysteine, EC 2.1.1.14
   5-Methyltetrahydropteroyltri-L-glutamate + Homocysteine => L-Methionine + Tetrahydropteroyltri-L-glutamate  (cytosol)

25. O-Succinyl-L-homoserine succinate-lyase (adding cysteine), EC 2.5.1.48, 4.2.99.9, 2.5.1.-
   H2S + O-Succinyl-L-homoserine => Succinate + H+ + Homocysteine  (cytosol)

26. L-Serine hydro-lyase (deaminating), EC 4.3.1.17
   L-Serine <=> H2O + Dehydroalanine  (cytosol)

27. Acetyl-CoA:L-homoserine O-acetyltransferase, EC 2.3.1.31
   Acetyl-CoA + L-Homoserine => CoA + O-Acetyl-L-homoserine  (cytosol)

28. O-Acetyl-L-homoserine acetate-lyase (adding methanethiol), EC 2.5.1.49
   H2S2O3 + O-Acetyl-L-homoserine + trdrd => Acetate + Sulfite + Homocysteine + trdox  (cytosol)

29. Succinyl-CoA:L-homoserine O-succinyltransferase, EC 2.3.1.46
   Succinyl-CoA + L-Homoserine => CoA + O-Succinyl-L-homoserine  (cytosol)

30. O-Succinyl-L-homoserine succinate-lyase (adding cysteine), EC 2.5.1.48, 4.2.99.9
   H2O + O-Succinyl-L-homoserine => NH3 + Succinate + H+ + 2-Oxobutyrate  (cytosol)

31. ATP:S5-methyl-5-thio-D-ribose 1-phosphotransferase, EC 2.7.1.100
   ATP + 5-Methylthio-D-ribose => ADP + methylthioribose-1-phosphate  (cytosol)

Subsystem: Cysteine and methionine metabolism